A KEGG organism pathway
Organism: Pseudonocardia autotrophica (Prokaryotes > Bacteria > Actinomycetota > Pseudonocardia)
Derived from the reference map by orthology, which does not show that the pathway is active here.

Genes:
  Pdca_65090: hypothetical protein [K02424]
  rpoD (Pdca_28610): RNA polymerase sigma factor SigA [K03086]
  Pdca_18890: hypothetical protein [K02405]

The pathway described above: Flagellar assembly - Pseudonocardia autotrophica
KEGG pathway paut02040
Class: Cellular Processes > Cell motility
